A KEGG organism pathway
Organism: Methylobacterium radiodurans (Prokaryotes > Bacteria > Alphaproteobacteria > Methylobacterium)
Genes are placed on KEGG's reference pathway by orthology. The organism may not use every step.

Reactions
  L-Selenocysteine => L-Alanine + Hydrogen selenide. L-Selenocysteine + Reduced acceptor <=> Hydrogen selenide + L-Alanine + Acceptor (R03599, EC 4.4.1.16). Catalysed by cysteine desulfurase / selenocysteine lyase: DK427_08920, DK427_25020, DK427_22245.
  Selenate => Adenylyl selenate. ATP + Selenate <=> Diphosphate + Adenylyl selenate (R04929, EC 2.7.7.4). Catalysed by sulfate adenylyltransferase subunit 1: DK427_15730; sulfate adenylyltransferase subunit 2: DK427_15725.
  L-Selenocysteine => L-Selenocystathionine. O-Phosphorylhomoserine + L-Selenocysteine <=> L-Selenocystathionine + Orthophosphate (R04944, EC 2.5.1.48). Catalysed by cystathionine gamma-synthase: DK427_03665.
  L-Selenocystathionine => Selenohomocysteine. L-Selenocystathionine + H2O <=> Selenohomocysteine + Ammonia + Pyruvate (R04941, EC 4.4.1.13). Catalysed by cysteine-S-conjugate beta-lyase: metC (DK427_09550).
  Selenohomocysteine => L-Selenomethionine. Selenohomocysteine + 5-Methyltetrahydropteroyltri-L-glutamate <=> L-Selenomethionine + Tetrahydropteroyltri-L-glutamate (R09365, EC 2.1.1.13). Catalysed by 5-methyltetrahydrofolate--homocysteine methyltransferase: DK427_23335.
  L-Selenomethionine => Selenomethionyl-tRNA(Met). ATP + L-Selenomethionine + tRNA(Met) <=> AMP + Diphosphate + Selenomethionyl-tRNA(Met) (R04773, EC 6.1.1.10). Catalysed by methionyl-tRNA synthetase: DK427_17635.
  L-Selenocysteine => L-Selenocystathionine. O-Succinyl-L-homoserine + L-Selenocysteine <=> L-Selenocystathionine + Succinate (R04946, EC 2.5.1.48). Catalysed by cystathionine gamma-synthase: DK427_03665.
  Selenate => Selenite. Selenite + H2O + Ferricytochrome c <=> Selenate + Ferrocytochrome c (R07229, EC 1.97.1.9). Catalysed by putative selenate reductase molybdopterin-binding subunit: DK427_17150.
  Selenite => Hydrogen selenide. Hydrogen selenide + 3 NADP+ + 3 H2O <=> Selenite + 3 NADPH + 5 H+ (R03596, EC 1.8.1.9). Catalysed by thioredoxin reductase (NADPH): trxB (DK427_10250).
  Methylselenic acid => Methaneselenol. 2 NADPH + 2 H+ + Methylselenic acid <=> 2 NADP+ + 2 H2O + Methaneselenol (R09372, EC 1.8.1.9). Catalysed by thioredoxin reductase (NADPH): trxB.

Name of this pathway: Selenocompound metabolism - Methylobacterium radiodurans
KEGG pathway meti00450
Class: Metabolism > Metabolism of other amino acids
